EMBL GEMs Xiangella phaseoli CGMCC 4 7038: Transport
Organism: Xiangella phaseoli CGMCC 4 7038
82 reactions and 86 genes.
The model file names no subsystems; reactions are grouped by the subsystem or pathway that their identifiers have in BiGG, VMH, KEGG or MetaCyc, so a group may be only a fragment of its pathway.

- H+ [extracellular space] + 2 Hydroxymethyl phenol [extracellular space] <=> H+ [cytosol] + 2 Hydroxymethyl phenol [cytosol]. 2  hydroxymethyl phenol transport inout via proton symport, no gene assigned.
- H+ [extracellular space] + 2-Phosphoglycolate [extracellular space] <=> 2-Phosphoglycolate [cytosol] + H+ [cytosol]. 2 Phosphoglycolate transport inout via proton symport, no gene assigned.
- L Arabinitol [extracellular space] <=> L Arabinitol [cytosol]. L arabinitol transport via passive diffusion, no gene assigned.
- Acetyl-cystine-bimane [cytosol] <=> Acetyl-cystine-bimane [extracellular space]. ACYSBMNt, no gene assigned.
- ATP [cytosol] + H2O [cytosol] + L-Alanine [extracellular space] => ADP [cytosol] + L-Alanine [cytosol] + H+ [cytosol] + Phosphate [cytosol]. L-alanine transport via ABC system, encoded by (WP_092376294.1 and WP_092376297.1 and WP_092381291.1 and WP_092382555.1 and WP_092382556.1) or (WP_092376301.1 and WP_092378834.1 and WP_092379739.1 and WP_092382557.1 and WP_092382559.1).
- ATP [cytosol] + H2O [cytosol] + L-Arabinose [extracellular space] => ADP [cytosol] + L-Arabinose [cytosol] + H+ [cytosol] + Phosphate [cytosol]. L-arabinose transport via ABC system (EC 3.6.3.17), encoded by WP_092373442.1 and WP_092374026.1 and WP_092380229.1.
- L-Arabinose [extracellular space] + H+ [extracellular space] <=> L-Arabinose [cytosol] + H+ [cytosol]. L-arabinose transport via proton symport, encoded by WP_092378775.1.
- Phosphoenolpyruvate [cytosol] + Arbutin [extracellular space] => Arbutin 6-phosphate [cytosol] + Pyruvate [cytosol]. Arbutin transport via PEPPyr PTS, no gene assigned.
- Bimane [cytosol] <=> Bimane [extracellular space]. BMNt, no gene assigned.
- R R 2 3 Butanediol [cytosol] <=> R R 2 3 Butanediol [extracellular space]. R R  butanediol transport, no gene assigned.
- ATP [cytosol] + H2O [cytosol] + Butanesulfonate [extracellular space] => ADP [cytosol] + H+ [cytosol] + Phosphate [cytosol] + Butanesulfonate [cytosol]. Butanesulfonate transport via ABC system, no gene assigned.
- ATP [cytosol] + Cadmium [cytosol] + H2O [cytosol] => ADP [cytosol] + H+ [cytosol] + Phosphate [cytosol] + Cadmium [extracellular space]. Cadmium transport out via ABC system (EC 3.6.3.46), encoded by WP_092374112.1.
- Phosphoenolpyruvate [cytosol] + Cellobiose [extracellular space] => Pyruvate [periplasm] + 6pgg c [cytosol]. Cellobiose transport via PEP:Pyr PTS, no gene assigned.
- ATP [cytosol] + H2O [cytosol] + Choline [extracellular space] => ADP [cytosol] + Choline [cytosol] + H+ [cytosol] + Phosphate [cytosol]. Choline transport via ABC system, encoded by WP_092382615.1 and WP_092382616.1 and WP_092382617.1 and WP_092382716.1.
- H+ [cytosol] + 2 Chloride [extracellular space] <=> 2 Chloride [cytosol] + H+ [extracellular space]. Chloride transport via proton antiport (2:1) (periplasm), no gene assigned.
- Co2+ [cytosol] <=> Co2+ [extracellular space]. Cobalt (Co+2) transport via diffusion (extracellular to cytoplasm), encoded by WP_092381259.1.
- Cytosine [extracellular space] + H+ [extracellular space] => Cytosine [cytosol] + H+ [cytosol]. Cytosine transport in via proton symport, no gene assigned.
- H+ [extracellular space] + Diacetyl [cytosol] => H+ [cytosol] + Diacetyl [extracellular space]. Diacetyl transport out via proton antiport, no gene assigned.
- ATP [cytosol] + H2O [cytosol] + Ethanesulfonate [extracellular space] => ADP [cytosol] + H+ [cytosol] + Phosphate [cytosol] + Ethanesulfonate [cytosol]. Ethanesulfonate transport via ABC system, no gene assigned.
- ATP [cytosol] + H2O [cytosol] + Fe2+ [extracellular space] => ADP [cytosol] + Fe2+ [cytosol] + H+ [cytosol] + Phosphate [cytosol]. Iron (II) transport via ABC system, encoded by (WP_092373328.1 and WP_092373330.1) or (WP_092373880.1 and WP_092373882.1 and WP_092373884.1).
- ATP [cytosol] + H2O [cytosol] + Fe3+ [extracellular space] => ADP [cytosol] + Fe3+ [cytosol] + H+ [cytosol] + Phosphate [cytosol]. Iron (III) transport via ABC system (EC 3.6.3.30), encoded by WP_092373328.1 and WP_092373330.1.
- ATP [cytosol] + H2O [cytosol] + D-Galactose [extracellular space] => ADP [cytosol] + D-Galactose [cytosol] + H+ [cytosol] + Phosphate [cytosol]. D-galactose transport via ABC system (EC 3.6.3.17), encoded by WP_092377163.1 and WP_092380594.1 and WP_092380595.1.
- D-Galactose [extracellular space] + H+ [extracellular space] => D-Galactose [cytosol] + H+ [cytosol]. D galactose transport in via proton symport, encoded by WP_092381590.1.
- ATP [cytosol] + H2O [cytosol] + D-Glucose [extracellular space] => ADP [cytosol] + D-Glucose [cytosol] + H+ [cytosol] + Phosphate [cytosol]. D-glucose transport via ABC system (EC 3.6.3.17), encoded by (WP_092377163.1 and WP_092380594.1 and WP_092380595.1) or (WP_092382903.1 and WP_092382904.1 and WP_092382905.1).
- ATP [cytosol] + H2O [cytosol] + L-Glutamine [extracellular space] => ADP [cytosol] + L-Glutamine [cytosol] + H+ [cytosol] + Phosphate [cytosol]. L-glutamine transport via ABC system (EC 3.6.3.21), encoded by WP_092373817.1 and WP_092373819.1 and WP_092373821.1 and WP_092373823.1.
- ATP [cytosol] + H2O [cytosol] + L-Glutamate [extracellular space] => ADP [cytosol] + L-Glutamate [cytosol] + H+ [cytosol] + Phosphate [cytosol]. L-glutamate transport via ABC system (EC 3.6.3.21), encoded by WP_092375604.1 and WP_092379756.1.
- ATP [cytosol] + H2O [cytosol] + Beta-1,3/1,4-glucan (Barley, n=6, Glc beta1->3,4 Glc) [extracellular space] => ADP [cytosol] + H+ [cytosol] + Phosphate [cytosol] + Beta-1,3/1,4-glucan (Barley, n=6, Glc beta1->3,4 Glc) [cytosol]. Glucan transport via ATP transporter, no gene assigned.
- ATP [cytosol] + H2O [cytosol] + Beta-1,3/1,4-glucan (Barley, n=4, Glc beta1->3,4 Glc) [extracellular space] => ADP [cytosol] + H+ [cytosol] + Phosphate [cytosol] + Beta-1,3/1,4-glucan (Barley, n=4, Glc beta1->3,4 Glc) [cytosol]. Glucan transport via ATP transporter, no gene assigned.
- ATP [cytosol] + H2O [cytosol] + Glycine betaine [extracellular space] => ADP [cytosol] + Glycine betaine [cytosol] + H+ [cytosol] + Phosphate [cytosol]. Glycine betaine transport via ABC system, encoded by WP_092382615.1 and WP_092382616.1 and WP_092382617.1 and WP_092382716.1.
- Glycine betaine [extracellular space] + H+ [extracellular space] <=> Glycine betaine [cytosol] + H+ [cytosol]. Glycine betaine transport via proton symport, reversible, encoded by WP_092381962.1.
- ATP [cytosol] + H2O [cytosol] + Glycerol 3-phosphate [extracellular space] => ADP [cytosol] + Glycerol 3-phosphate [cytosol] + H+ [cytosol] + Phosphate [cytosol]. Sn-Glycerol 3-phosphate transport via ABC system (EC 3.6.3.20), encoded by (WP_092377166.1 and WP_092380229.1 and WP_092381181.1) or (WP_092377141.1 and WP_092380228.1 and WP_092381778.1 and WP_092382809.1) or (WP_092379458.1 and WP_092380260.1 and WP_092380595.1 and WP_092380596.1).
- H+ [periplasm] + Hexadecanoate (n-C16:0) [periplasm] => H+ [cytosol] + Hexadecanoate (n-C16:0) [cytosol]. Hexadecanoate transport via proton symport, encoded by WP_092377921.1.
- ATP [cytosol] + H2O [cytosol] + Hexanesulfonate [extracellular space] => ADP [cytosol] + H+ [cytosol] + Phosphate [cytosol] + Hexanesulfonate [cytosol]. Hexanesulfonate transport via ABC system, no gene assigned.
- Hg2+ [extracellular space] <=> Hg2+ [cytosol]. Mercury transport, encoded by WP_092380911.1.
- H+ [extracellular space] + Hydroquinone [extracellular space] <=> H+ [cytosol] + Hydroquinone [cytosol]. Hydroquinone transport inout via proton symport, no gene assigned.
- Indole 3 acetaldehyde [cytosol] <=> Indole 3 acetaldehyde [extracellular space]. Indoleacetaldehyde transport  extracellular, no gene assigned.
- ATP [cytosol] + H2O [cytosol] + L-Isoleucine [extracellular space] => ADP [cytosol] + H+ [cytosol] + L-Isoleucine [cytosol] + Phosphate [cytosol]. L-isoleucine transport via ABC system, encoded by (WP_092376294.1 and WP_092376297.1 and WP_092381291.1 and WP_092382555.1 and WP_092382556.1) or (WP_092376301.1 and WP_092378834.1 and WP_092379739.1 and WP_092382557.1 and WP_092382559.1).
- ATP [cytosol] + H2O [cytosol] + Isethionate [extracellular space] => ADP [cytosol] + H+ [cytosol] + Phosphate [cytosol] + Isethionate [cytosol]. Isethionate transport via ABC system, no gene assigned.
- ATP [cytosol] + H2O [cytosol] + Lactose [extracellular space] => ADP [cytosol] + H+ [cytosol] + Lactose [cytosol] + Phosphate [cytosol]. Lactose transport via ABC system (import), encoded by WP_092380200.1 and WP_092380202.1 and WP_092380203.1.
- ATP [cytosol] + H2O [cytosol] + L-Leucine [extracellular space] => ADP [cytosol] + H+ [cytosol] + L-Leucine [cytosol] + Phosphate [cytosol]. L-leucine transport via ABC system, encoded by (WP_092376294.1 and WP_092376297.1 and WP_092381291.1 and WP_092382555.1 and WP_092382556.1) or (WP_092376301.1 and WP_092378834.1 and WP_092379739.1 and WP_092382557.1 and WP_092382559.1).
- ATP [cytosol] + H2O [cytosol] + Laminaribiose [extracellular space] => ADP [cytosol] + H+ [cytosol] + Phosphate [cytosol] + Laminaribiose [cytosol]. Laminoribiose transport via ABC-transporter, encoded by WP_092377163.1 and WP_092380594.1 and WP_092380595.1.
- L-Lysine [cytosol] + H+ [extracellular space] => H+ [cytosol] + L-Lysine [extracellular space]. L lysine transport out via proton antiport reversible, encoded by WP_092373799.1.
- H+ [extracellular space] + D-Malate [extracellular space] => H+ [cytosol] + D-Malate [cytosol]. D malate transport in via proton symport, no gene assigned.
- ATP [cytosol] + H2O [cytosol] + Maltose [extracellular space] => ADP [cytosol] + H+ [cytosol] + Maltose [cytosol] + Phosphate [cytosol]. Maltose transport via ABC system (EC 3.6.3.19), encoded by (WP_092377163.1 and WP_092380594.1 and WP_092380595.1) or (WP_092382903.1 and WP_092382904.1 and WP_092382905.1) or (WP_092379458.1 and WP_092380260.1 and WP_092380595.1 and WP_092380596.1).
- ATP [cytosol] + H2O [cytosol] + Maltoheptaose [extracellular space] => ADP [cytosol] + H+ [cytosol] + Maltoheptaose [cytosol] + Phosphate [cytosol]. MALTHPabc, encoded by WP_092382903.1 and WP_092382904.1 and WP_092382905.1.
- ATP [cytosol] + H2O [cytosol] + Maltotriose [extracellular space] => ADP [cytosol] + H+ [cytosol] + Maltotriose [cytosol] + Phosphate [cytosol]. Maltotriose transport via ABC system (EC 3.6.3), encoded by WP_092377163.1 and WP_092380594.1 and WP_092380595.1.
- H+ [extracellular space] + D-Mannose 1-phosphate [extracellular space] <=> H+ [cytosol] + D-Mannose 1-phosphate [cytosol]. MAN1P transport inout via proton symport, no gene assigned.
- ATP [cytosol] + H2O [cytosol] + Mannotetraose [extracellular space] => ADP [cytosol] + H+ [cytosol] + Phosphate [cytosol] + Mannotetraose [cytosol]. Mannotetraose transport via ABC transporter, no gene assigned.
- ATP [cytosol] + H2O [cytosol] + Melibiose [extracellular space] => ADP [cytosol] + H+ [cytosol] + Melibiose [cytosol] + Phosphate [cytosol]. Melibiose transport via ABC system (import), encoded by WP_092377163.1 and WP_092380594.1 and WP_092380595.1.
- Magnesium [extracellular space] => Magnesium [cytosol]. Magnesium transport in/out via permease (no H+), encoded by WP_092380529.1 or WP_092381259.1.
- H+ [extracellular space] + Mn2+ [extracellular space] => H+ [cytosol] + Mn2+ [cytosol]. Manganese transport in via proton symport, encoded by WP_092375133.1.
- Sodium [cytosol] + 2 H+ [extracellular space] => 2 H+ [cytosol] + Sodium [extracellular space]. Sodium proton antiporter (H:NA is 2), encoded by WP_092380037.1.
- H+ [periplasm] + Undecaprenyl diphosphate galactose-rhamnose-mannose-abequose-acetyl [cytosol] => H+ [cytosol] + Undecaprenyl diphosphate galactose-rhamnose-mannose-abequose-acetyl [periplasm]. O-antigen unit (O5) translocase, no gene assigned.
- Undecaprenyl diphosphate galactose-rhamnose-mannose-abequose-acetyl [periplasm] => Undecaprenyl diphosphate galactose-rhamnose-mannose-abequose-acetyl [extracellular space]. O-antigen unit (O5) translocase, no gene assigned.
- Phthiocerol dimycocerosate A (Mtb) [cytosol] => Phthiocerol dimycocerosate A (Mtb) [extracellular space]. Pdima translocase, no gene assigned.
- ATP [cytosol] + H2O [cytosol] + Phosphate [extracellular space] => ADP [cytosol] + H+ [cytosol] + 2 Phosphate [cytosol]. Phosphate transport via ABC system (EC 3.6.3.27), encoded by WP_092376083.1.
- ATP [cytosol] + H2O [cytosol] + L-Proline [extracellular space] => ADP [cytosol] + H+ [cytosol] + Phosphate [cytosol] + L-Proline [cytosol]. L-proline transport via ABC system, encoded by WP_092382615.1 and WP_092382616.1 and WP_092382617.1 and WP_092382716.1.
- ATP [cytosol] + H2O [cytosol] + D-Ribose [extracellular space] => ADP [cytosol] + H+ [cytosol] + Phosphate [cytosol] + D-Ribose [cytosol]. D-ribose transport via ABC system (EC 3.6.3.17), encoded by (WP_092382903.1 and WP_092382904.1 and WP_092382905.1) or (WP_092376352.1 and WP_092376355.1 and WP_092376358.1 and WP_092377456.1).
- H+ [extracellular space] + Sulfate [extracellular space] => H+ [cytosol] + Sulfate [cytosol]. Sulfate transport in via proton symport, encoded by WP_092375248.1 or WP_092377009.1.
- ATP [cytosol] + H2O [cytosol] + Spermidine [extracellular space] => ADP [cytosol] + H+ [cytosol] + Phosphate [cytosol] + Spermidine [cytosol]. Spermidine transport via ABC system (EC 3.6.3.31), no gene assigned.
- Sulfur [extracellular space] <=> Sulfur [cytosol]. Sulfur diffusion, spontaneous (no gene).
- ATP [cytosol] + H2O [cytosol] + Sucrose [periplasm] => ADP [cytosol] + H+ [cytosol] + Phosphate [cytosol] + Sucrose [cytosol]. Sucrose ABC transporter (periplasm), encoded by WP_092377748.1 and WP_092377751.1 and WP_092377754.1 and WP_092380260.1.
- ATP [cytosol] + H2O [cytosol] + Sulfoacetate [extracellular space] => ADP [cytosol] + H+ [cytosol] + Phosphate [cytosol] + Sulfoacetate [cytosol]. Sulfoacetate transport via ABC system, no gene assigned.
- ATP [cytosol] + H2O [cytosol] + Sulfate [extracellular space] => ADP [cytosol] + H+ [cytosol] + Phosphate [cytosol] + Sulfate [cytosol]. Sulfate transport via ABC system (EC 3.6.3.25), encoded by WP_092377009.1 or (WP_092376417.1 and WP_092376420.1 and WP_092376423.1 and WP_092376426.1).
- ATP [cytosol] + H2O [cytosol] + Taurine [extracellular space] => ADP [cytosol] + H+ [cytosol] + Phosphate [cytosol] + Taurine [cytosol]. Taurine transport via ABC system (EC 3.6.3.36), no gene assigned.
- ATP [cytosol] + H2O [cytosol] + Trehalose [extracellular space] => ADP [cytosol] + H+ [cytosol] + Phosphate [cytosol] + Trehalose [cytosol]. Trehalose  transport via ABC system, encoded by WP_092382903.1 and WP_092382904.1 and WP_092382905.1.
- ATP [cytosol] + H2O [cytosol] + Thiosulfate [extracellular space] => ADP [cytosol] + H+ [cytosol] + Phosphate [cytosol] + Thiosulfate [cytosol]. Thiosulfate transport via ABC system (EC 3.6.3.25), encoded by WP_092377009.1 or (WP_092376417.1 and WP_092376420.1 and WP_092376423.1 and WP_092376426.1).
- H+ [extracellular space] + Urate [extracellular space] <=> H+ [cytosol] + Urate [cytosol]. Urate permease, no gene assigned.
- ATP [cytosol] + H2O [cytosol] + L-Valine [extracellular space] => ADP [cytosol] + H+ [cytosol] + Phosphate [cytosol] + L-Valine [cytosol]. L-valine transport via ABC system, encoded by (WP_092376294.1 and WP_092376297.1 and WP_092381291.1 and WP_092382555.1 and WP_092382556.1) or (WP_092376301.1 and WP_092378834.1 and WP_092379739.1 and WP_092382557.1 and WP_092382559.1).
- ATP [cytosol] + H2O [cytosol] + Xylotriose [extracellular space] => ADP [cytosol] + H+ [cytosol] + Phosphate [cytosol] + Xylotriose [cytosol]. Xylotriose ABC transport, no gene assigned.
- ATP [cytosol] + H2O [cytosol] + D-Xylose [extracellular space] => ADP [cytosol] + H+ [cytosol] + Phosphate [cytosol] + D-Xylose [cytosol]. D-xylose transport via ABC system, encoded by (WP_092376372.1 and WP_092376375.1 and WP_092377548.1) or (WP_092382903.1 and WP_092382904.1 and WP_092382905.1).
- ATP [cytosol] + H2O [cytosol] + Xylan (4 backbone units, 1 glcur side chain) [extracellular space] => ADP [cytosol] + H+ [cytosol] + Phosphate [cytosol] + Xylan (4 backbone units, 1 glcur side chain) [cytosol]. Oligo-xylan ABC transport, no gene assigned.
- ATP [cytosol] + H2O [cytosol] + Xylobiose [extracellular space] => ADP [cytosol] + H+ [cytosol] + Phosphate [cytosol] + Xylobiose [cytosol]. Xylobiose ABC transport, no gene assigned.
- ATP [cytosol] + Calcium [cytosol] + H2O [cytosol] => ADP [cytosol] + H+ [cytosol] + Phosphate [cytosol] + Calcium [extracellular space]. Calcium efflux  via ABC system (EC 3.6.3, 3.6.3.8), encoded by WP_092375109.1.
- Calcium [extracellular space] + Citrate [extracellular space] + H+ [extracellular space] => Calcium [cytosol] + Citrate [cytosol] + H+ [cytosol]. Citrate transport in via Ca complex, no gene assigned.
- Cadmium [cytosol] + H+ [extracellular space] + Potassium [extracellular space] => H+ [cytosol] + Potassium [cytosol] + Cadmium [extracellular space]. Cadminum transport out via antiport, encoded by WP_092374325.1.
- Potassium [cytosol] + Sodium [extracellular space] => Sodium [cytosol] + Potassium [extracellular space]. NAKtr, encoded by WP_092381446.1.
- ATP [cytosol] + H2O [cytosol] + Potassium [extracellular space] => ADP [cytosol] + H+ [cytosol] + Potassium [cytosol] + Phosphate [cytosol]. Potassium ABC transporter (EC 3.6.3.12), encoded by WP_092376453.1 and WP_092376456.1 and WP_092377460.1.
- Zinc [cytosol] + H+ [extracellular space] + Potassium [extracellular space] => H+ [cytosol] + Potassium [cytosol] + Zinc [extracellular space]. Zinc transport out via antiport, encoded by WP_092374325.1.
- ATP [cytosol] + H2O [cytosol] + Zinc [extracellular space] => ADP [cytosol] + H+ [cytosol] + Phosphate [cytosol] + Zinc [cytosol]. Zinc transport via ABC system (EC 3.6.3.5), encoded by WP_092377394.1 and WP_092381973.1 and WP_092382063.1.
- ATP [cytosol] + H2O [cytosol] + Cu2+ [extracellular space] => ADP [cytosol] + Cu2+ [cytosol] + H+ [cytosol] + Phosphate [cytosol]. Copper transport via ABC system (EC 3.6.3.4), encoded by WP_092380909.1.
- ATP [cytosol] + Cu2+ [cytosol] + H2O [cytosol] => ADP [cytosol] + H+ [cytosol] + Phosphate [cytosol] + Cu2+ [extracellular space]. Copper export via ATPase (EC 3.6.3.4), encoded by WP_092380274.1 or WP_092380891.1 or WP_092380909.1.

Genes: WP_092376294.1, WP_092376297.1, WP_092381291.1, WP_092382555.1, WP_092382556.1, WP_092376301.1, WP_092378834.1, WP_092379739.1, WP_092382557.1, WP_092382559.1, WP_092373442.1, WP_092374026.1, WP_092380229.1, WP_092378775.1, WP_092375109.1, WP_092374112.1, WP_092374325.1, WP_092382615.1, WP_092382616.1, WP_092382617.1, WP_092382716.1, WP_092381259.1, WP_092380909.1, WP_092380274.1, WP_092380891.1, WP_092373328.1, WP_092373330.1, WP_092373880.1, WP_092373882.1, WP_092373884.1, WP_092377163.1, WP_092380594.1, WP_092380595.1, WP_092381590.1, WP_092382903.1, WP_092382904.1, WP_092382905.1, WP_092373817.1, WP_092373819.1, WP_092373821.1, WP_092373823.1, WP_092375604.1, WP_092379756.1, WP_092381962.1, WP_092377166.1, WP_092381181.1, WP_092377141.1, WP_092380228.1, WP_092381778.1, WP_092382809.1, WP_092379458.1, WP_092380260.1, WP_092380596.1, WP_092377921.1, WP_092380911.1, WP_092376453.1, WP_092376456.1, WP_092377460.1, WP_092380200.1, WP_092380202.1, WP_092380203.1, WP_092373799.1, WP_092380529.1, WP_092375133.1, WP_092381446.1, WP_092380037.1, WP_092376083.1, WP_092376352.1, WP_092376355.1, WP_092376358.1, WP_092377456.1, WP_092375248.1, WP_092377009.1, WP_092377748.1, WP_092377751.1, WP_092377754.1, WP_092376417.1, WP_092376420.1, WP_092376423.1, WP_092376426.1, WP_092376372.1, WP_092376375.1, WP_092377548.1, WP_092377394.1, WP_092381973.1, WP_092382063.1